MapMan bin: RNA biosynthesis > RNA polymerase II-dependent transcription > RNA polymerase-II phosphorylation/dephosphorylation > CTDK-I protein kinase complex
Species: Oryza sativa Japonica Group
Database: MapMan bin assignment (MapMan store resource 541)
Identifier: 15.3.2.1
Parent bin: RNA biosynthesis > RNA polymerase II-dependent transcription > RNA polymerase-II phosphorylation/dephosphorylation
Child terms with annotated genes: RNA biosynthesis > RNA polymerase II-dependent transcription > RNA polymerase-II phosphorylation/dephosphorylation > CTDK-I protein kinase complex > catalytic component CDKC-1/CTK1 (3); RNA biosynthesis > RNA polymerase II-dependent transcription > RNA polymerase-II phosphorylation/dephosphorylation > CTDK-I protein kinase complex > regulatory component CYCT (1)

RNA biosynthesis > RNA polymerase II-dependent transcription > RNA polymerase-II phosphorylation/dephosphorylation > CTDK-I protein kinase complex > catalytic component CDKC-1/CTK1 (3):
LOC4325385, LOC4338674, LOC9268645

RNA biosynthesis > RNA polymerase II-dependent transcription > RNA polymerase-II phosphorylation/dephosphorylation > CTDK-I protein kinase complex > regulatory component CYCT (1):
LOC4352229
